Hydrogen sulfide biosynthesis in Vibrio ziniensis

Class: Sulfur metabolism. Proteins placed by automatic annotation (unreviewed entries).

Sub-pathway: sulfite from sulfate
Step 1 of 3: sulfate adenylyltransferase (EC 2.7.7.4). Genes: cysD (G5S32_01530, A0A6G7CF27), cysN (G5S32_01535, A0A6G7CF75), cysN (G5S32_13980, A0A6G7CLR0), cysD (G5S32_14000, A0A6G7CMF3)
  sulfate + ATP + H(+) = adenosine 5'-phosphosulfate + diphosphate [RHEA:18133]
Step 2 of 3: adenylyl-sulfate kinase (EC 2.7.1.25). Genes: cysC (G5S32_01540, A0A6G7CF99), cysC (G5S32_13990, A0A6G7CLR6)
  adenosine 5'-phosphosulfate + ATP = 3'-phosphoadenylyl sulfate + ADP + H(+) [RHEA:24152]
Step 3 of 3: phosphoadenylyl-sulfate reductase (thioredoxin) (EC 1.8.4.8). Genes: cysH (G5S32_13120, A0A6G7CL69)
  [thioredoxin]-disulfide + sulfite + adenosine 3',5'-bisphosphate + 2 H(+) = [thioredoxin]-dithiol + 3'-phosphoadenylyl sulfate [RHEA:11724]

Sub-pathway: hydrogen sulfide from sulfite (NADPH route)
Step 1 of 1: assimilatory sulfite reductase (NADPH) (EC 1.8.1.2). Genes: cysJ (G5S32_13130, A0A6G7CL41), cysI (G5S32_13125, A0A6G7CLA4)
  hydrogen sulfide + 3 NADP(+) + 3 H2O = sulfite + 3 NADPH + 4 H(+) [RHEA:13801]
